Glycolysis in Intestinimonas butyriciproducens AF211

Genome GCF_001454945.1 (Clostridia); 11 of 18 orthologous groups present.

- Hxk, Hexokinase (COG5026; EC 2.7.1.1): IB211_RS10775 (WP_058118081.1, 434 aa)
  a D-hexose + ATP = a D-hexose 6-phosphate + ADP + H(+)
- Pgi, Glucose-6-phosphate isomerase (COG0166; EC 5.3.1.9): IB211_RS02535 (WP_075705239.1, 441 aa)
  alpha-D-glucose 6-phosphate = beta-D-fructose 6-phosphate
- PfkA, 6-phosphofructokinase, ATP- or PPi-dependent (COG0205; EC 2.7.1.11;EC 2.7.1.90): IB211_RS08580 (WP_058117799.1, 414 aa), IB211_RS08585 (WP_033116536.1, 328 aa)
  beta-D-fructose 6-phosphate + ATP = beta-D-fructose 1,6-bisphosphate + ADP + H(+); beta-D-fructose 6-phosphate + diphosphate = beta-D-fructose 1,6-bisphosphate + phosphate + H(+)
- RbsK, 6-phosphofructokinase, ribokinase family (COG0524; EC 2.7.1.11): IB211_RS01480 (WP_033118467.1, 341 aa), IB211_RS02125 (WP_058116966.1, 332 aa), IB211_RS03570 (WP_058117153.1, 363 aa), IB211_RS03575 (WP_058117154.1, 341 aa), IB211_RS04420 (WP_058117267.1, 265 aa), IB211_RS11350 (WP_227152071.1, 337 aa), IB211_RS11390 (WP_033118704.1, 317 aa), IB211_RS12570 (WP_058118301.1, 360 aa), IB211_RS15455 (WP_033118250.1, 117 aa), IB211_RS15625 (WP_033118304.1, 356 aa)
  beta-D-fructose 6-phosphate + ATP = beta-D-fructose 1,6-bisphosphate + ADP + H(+)
- Fba, Fructose bisphosphate aldolase, class II (COG0191; EC 4.1.2.13): IB211_RS08575 (WP_058117798.1, 311 aa)
  beta-D-fructose 1,6-bisphosphate = D-glyceraldehyde 3-phosphate + dihydroxyacetone phosphate
- TpiA, Triosephosphate isomerase (COG0149; EC 5.3.1.1): IB211_RS12740 (WP_033116560.1, 258 aa), IB211_RS17465 (WP_242848475.1, 33 aa)
  D-glyceraldehyde 3-phosphate = dihydroxyacetone phosphate
- GapA, Glyceraldehyde-3-phosphate dehydrogenase (COG0057; EC 1.2.1.12): IB211_RS01760 (WP_033117054.1, 337 aa)
  D-glyceraldehyde 3-phosphate + phosphate + NAD(+) = (2R)-3-phospho-glyceroyl phosphate + NADH + H(+)
- Pgk, 3-phosphoglycerate kinase (COG0126; EC 2.7.2.3): IB211_RS12745 (WP_033116561.1, 396 aa)
  (2R)-3-phosphoglycerate + ATP = (2R)-3-phospho-glyceroyl phosphate + ADP
- GpmI, Phosphoglycerate mutase, BPG-independent (COG0696; EC 5.4.2.12): IB211_RS12735 (WP_058118325.1, 506 aa)
  (2R)-2-phosphoglycerate = (2R)-3-phosphoglycerate
- Eno, Enolase (COG0148; EC 4.2.1.11): IB211_RS12730 (WP_033117285.1, 434 aa)
  (2R)-2-phosphoglycerate = phosphoenolpyruvate + H2O
- PykF, Pyruvate kinase (COG0469; EC 2.7.1.40): IB211_RS03935 (WP_052082408.1, 477 aa)
  pyruvate + ATP = phosphoenolpyruvate + ADP + H(+)
Not found in this genome: Glk (COG0837), OxdD (COG2140), Pfk2 (COG4809), Fba1 (COG3588), FbaB (COG1830), GpmA (COG0588), ApgM (COG3635)
